# beta-Lactam resistance - Microbacterium sediminis
KEGG pathway msed01501
Organism: Microbacterium sediminis (Prokaryotes > Bacteria > Actinomycetota > Microbacterium)
Projected from a reference pathway through KEGG orthologs, so not all of it need apply to this organism.
Class: Human Diseases > Drug resistance: antimicrobial

Interactions and regulation (reference wiring, genes placed by orthology):
  Key: -> activation, -| inhibition, => induced expression, =| repressed expression, --- binding, -+- dissociation, ..> indirect effect, -/- lost interaction, ... state change.
  E3O41_12925 [penP] -| beta-Lactam antibiotics
  beta-Lactam antibiotics -| E3O41_08990 [ftsI]
  beta-Lactam antibiotics -> E3O41_03085 [oppA] group (E3O41_03085 [oppA], E3O41_05535 [oppA], E3O41_05540 [oppB], E3O41_03070 [oppC], E3O41_05545 [oppC], E3O41_05550 [oppF]) (indirect effect)
  beta-Lactam antibiotics -> E3O41_12805 [blaR1]
  E3O41_12805 [blaR1] -| E3O41_12810 [blaI]
  E3O41_12810 [blaI] =| E3O41_12925 [penP]
  E3O41_03085 [oppA] group -> E3O41_05800 [nagZ]/E3O41_07210 [nagZ] (indirect effect)
  E3O41_05800 [nagZ]/E3O41_07210 [nagZ] -| E3O41_12810 [blaI] (indirect effect)

Genes:
  E3O41_05800: glycoside hydrolase family 3 protein [K01207; EC 3.2.1.52]
  E3O41_07210: glycoside hydrolase family 3 protein [K01207; EC 3.2.1.52]
  E3O41_03085: ABC transporter substrate-binding protein [K15580]
  E3O41_05535: ABC transporter substrate-binding protein [K15580]
  E3O41_05540: ABC transporter permease [K15581]
  E3O41_03070: ABC transporter permease subunit [K15582]
  E3O41_05545: ABC transporter permease [K15582]
  E3O41_05550: ABC transporter ATP-binding protein [K10823]
  E3O41_12805: M56 family peptidase [K02172]
  E3O41_12810: BlaI/MecI/CopY family transcriptional regulator [K02171]
  E3O41_12925: serine hydrolase [K17836; EC 3.5.2.6]
  E3O41_08990: penicillin-binding protein 2 [K03587; EC 3.4.16.4]

Modules complete in this genome:
  beta-Lactam resistance, Bla system (M00627)
